Phospholipid metabolism in Abiotrophia defectiva ATCC 49176

Class: Lipid metabolism. Proteins placed by automatic annotation (unreviewed entries).

Member: acyl phosphate:glycerol-3-phosphate acyltransferase (EC 2.3.1.275). Genes: plsY (GCWU000182_001541, W1Q2M5)
  an acyl phosphate + sn-glycerol 3-phosphate = a 1-acyl-sn-glycero-3-phosphate + phosphate [RHEA:34075]
Member: phosphate acyltransferase (EC 2.3.1.274). Genes: plsX (GCWU000182_000109, W1Q5D1)
  a fatty acyl-[ACP] + phosphate = an acyl phosphate + holo-[ACP] [RHEA:42292]
